Organism: Cucumis melo

Inferred computationally, by protein orthology, from the curated rice pathway; names of forms and residue numbers follow that pathway's proteins.

Steps in order:

Reaction 1: Folatepolyglutamate(n)
Equation: a folylpolyglutamate(n+1) => L-Glu + a folylpolyglutamate(n)
Compartment: cytosol
Enzyme or catalyst: LOC103501819, gamma-glutamyl-peptidase activity (EC 3.4.19.9)
Where:
  L-Glu = L-glutamate(1-)
Followed by: step 2

Reaction 2: a folylpolyglutamate(n)+L-glutamate+ATP->a folylpolyglutamate(n+1)+phosphate+ADP
Equation: a folylpolyglutamate(n) + L-Glu + ATP => a folylpolyglutamate(n+1) + Pi + ADP
Compartment: cytosol
Enzyme or catalyst: LOC103498061, tetrahydrofolylpolyglutamate synthase activity (EC 6.3.2.17)
Followed by: step 1

Genes (2): LOC103498061, LOC103501819

These steps make up the pathway: Folate polyglutamylation II
Plant Reactome R-CML-1119484; GO: tetrahydrofolylpolyglutamate biosynthetic process (GO:0046901)

Parent pathway: Cofactor biosyntheses